Organism: Sorghum bicolor
Source: SorghumBicolorCyc table of 20230103 (computationally predicted pathway/genome database)

Reactions in order:
1. NADH + H2O => (R)-NADHX (spontaneous)
2. (R)-NADHX => (S)-NADHX (EC 5.1.99.6)
   no enzyme is linked to this step in the database
3. NADH + H2O => (S)-NADHX (spontaneous)
4. ATP + (S)-NADHX => H+ + phosphate + NADH + ADP (EC 4.2.1.93)
   enzyme: ATP-dependent NADH-hydrate dehydratase, encoded by Sobic.005G106900
   follows step 2

Genes (1): Sobic.005G106900

Pathway name: NADH repair

Identifier: PWY-6938
Pathway class: Generation of Precursor Metabolites and Energy
Evidence in the reference record: computational

Summary (from the reference record of this pathway):
Studies in the 1950's have shown that glyceraldehyde 3-phosphate dehydrogenase slowly catalyzes the formation of a hydrated form of NADH, called NADHX, from NADH [PMID 13174589]. The equilibrium of this hydration reaction is in favor (100/1) of the hydrated form [PMID 3061454], making the reaction virtually irreversible. In addition, NADHX can be formed spontaneously from NADH under slightly acidic conditions.

NADHX and NADPHX are inhibitors of several dehydrogenases [PMID 9851831] and it is thus important to eliminate them. This is achieved by the enzyme ATP-dependent NAD(P)H-hydrate dehydratase which has been originally described from yeast [Meinhart56]. Upon identification of the yeast enzyme it was found that homologs are found in the overwhelming majority of eukaryotes and prokaryotes. The human and yeast enzymes also accept (S)-NADPHX, with higher maximal activity [PMID 21994945].

Since both (R)-NADHX and (S)-NADHX are formed, but ATP-dependent NAD(P)H-hydrate dehydratase can only accept the S-form, the R form needs to be epimerized to the S-form before it can converted back to NADH. This is achieved by the enzyme NADHX epimerase [PMID 21994945].

While the two enzymes are encoded by two different genes in yeast and humans, in Escherichia coli a single bifunctional protein (encoded by the YjeF gene) is responsible for catalyzing both reactions. However, that protein differs from the eukaryotic proteins by using ADP rather than ATP to drive the dehydration reaction [PMID 21994945].
